Nitrogen metabolism - Aliarcobacter lanthieri
KEGG pathway alan00910
Organism: Aliarcobacter lanthieri (Prokaryotes > Bacteria > Campylobacterota > Aliarcobacter)
Projected from a reference pathway through KEGG orthologs, so not all of it need apply to this organism.
Class: Metabolism > Energy metabolism

Dissimilatory nitrate reduction, nitrate => ammonia (module M00530, complete in this genome):
(1) Nitrate => Nitrite. Nitrite + Acceptor + H2O <=> Nitrate + Reduced acceptor (R00798, EC 1.7.99.-). Catalysed by nitrate reductase (cytochrome): napA (ALANTH_0411); nitrate reductase (cytochrome), electron transfer subunit: napB (ALANTH_0408). Alternatively: 2 Ferrocytochrome + Nitrate <=> 2 Ferricytochrome + Nitrite + H2O (R03071, EC 1.9.6.1). Catalysed by nitrate reductase (cytochrome): napA.
(2) Nitrite => Ammonia. Ammonia + 2 H2O + 6 Ferricytochrome c <=> Nitrite + 6 Ferrocytochrome c + 6 H+ (R05712, EC 1.7.2.2). Catalysed by nitrite reductase (cytochrome c-552): nrfA (ALANTH_0402); cytochrome c nitrite reductase small subunit: nrfH (ALANTH_0403).

Further reactions:
* Ammonia => L-Glutamine. ATP + L-Glutamate + Ammonia <=> ADP + Orthophosphate + L-Glutamine (R00253, EC 6.3.1.2). Catalysed by glutamine synthetase: glnA (ALANTH_1830).
* L-Glutamate <=> Ammonia. L-Glutamate + NADP+ + H2O <=> 2-Oxoglutarate + Ammonia + NADPH + H+ (R00248, EC 1.4.1.4). Catalysed by glutamate dehydrogenase (NADP+): gdhA (ALANTH_0340).
* CO2 => HCO3-. HCO3- + H+ <=> CO2 + H2O (R10092, EC 4.2.1.1). Catalysed by carbonic anhydrase: canB (ALANTH_0304).
* 2-Nitropropane => Nitrite. Ethylnitronate + Oxygen + Reduced FMN <=> Acetaldehyde + Nitrite + FMN + H2O (R00025, EC 1.13.12.16). Catalysed by nitronate monooxygenase: npd (ALANTH_0657).

Modules complete in this genome:
* Dissimilatory nitrate reduction, nitrate => ammonia (M00530)
